# POLH
Organism: Homo sapiens
Evidence: text mining, prediction, high-throughput screens or automatic expansion of pathway diagrams; not curated as such by hand
Identifier: Q9Y253
Protein name: DNA polymerase eta

Text-mined or predicted regulation:
EGF (Pro-epidermal growth factor) acts on POLH [BEL-Large-Corpus; PMID 17081983]
DBP (D site-binding protein) induces transcription of POLH [ExTRI; PMID 22559085]
TBP (TATA-box-binding protein) induces transcription of POLH [ExTRI; PMID 9696845]
Transcription factors without a cited paper, each regulates transcription of POLH: CEBPA, GATA3 [PAZAR, DoRothEA confidence D]; E2F1 [ENCODE-proximal, PAZAR, DoRothEA confidence D]; NRF1, TAF1 [ENCODE-proximal]
Phosphorylation at Ser380 by EGF [BEL-Large-Corpus; PMID 17081983]